Phosphatidylserine biosynthesis in Cardinalis cardinalis

Class: Phospholipid metabolism. Proteins placed by automatic annotation (unreviewed entries).

Member: L-serine-phosphatidylethanolamine phosphatidyltransferase (EC 2.7.8.29). Genes: Ptdss1_0 (CARCAR_R06226, A0A7K5M591)
  a 1,2-diacyl-sn-glycero-3-phosphoethanolamine + L-serine = a 1,2-diacyl-sn-glycero-3-phospho-L-serine + ethanolamine [RHEA:27606]
  1-(1Z-octadecenyl)-2-(5Z,8Z,11Z,14Z- eicosatetraenoyl)-sn-glycero-3-phosphoethanolamine + L-serine = 1-(1Z-octadecenyl)-2-(5Z,8Z,11Z,14Z-eicosatetraenoyl)-sn-glycero-3-phospho-L-serine + ethanolamine [RHEA:41604]
  1-hexadecanoyl-2-(4Z,7Z,10Z,13Z,16Z,19Z-docosahexaenoyl)-sn-glycero-3-phosphoethanolamine + L-serine = 1-hexadecanoyl-2-(4Z,7Z,10Z,13Z,16Z,19Z-docosahexaenoyl)-sn-glycero-3-phosphoserine + ethanolamine [RHEA:41488]
  1-octadecanoyl-2-(4Z,7Z,10Z,13Z,16Z,19Z-docosahexaenoyl)-sn-glycero-3-phosphoethanolamine + L-serine = 1-octadecanoyl-2-(4Z,7Z,10Z,13Z,16Z,19Z-docosahexaenoyl)-sn-glycero-3-phosphoserine + ethanolamine [RHEA:41492]
  1-(1Z-octadecenyl)-2-(4Z,7Z,10Z,13Z,16Z,19Z-docosahexaenoyl)-sn-glycero-3-phosphoethanolamine + L-serine = 1-(1Z-octadecenyl)-2-(4Z,7Z,10Z,13Z,16Z,19Z-docosahexaenoyl)-sn-glycero-3-phospho-L-serine + ethanolamine [RHEA:41496]
  1-hexadecanoyl-2-(9Z-octadecenoyl)-sn-glycero-3-phosphoethanolamine + L-serine = 1-hexadecanoyl-2-(9Z-octadecenoyl)-sn-glycero-3-phospho-L-serine + ethanolamine [RHEA:41484]
  1-(1Z-octadecenyl)-2-(9Z-octadecenoyl)-sn-glycero-3-phosphoethanolamine + L-serine = 1-(1Z-octadecenyl)-2-(9Z-octadecenoyl)-sn-glycero-3-phospho-L-serine + ethanolamine [RHEA:41600]
  1-octadecanoyl-2-(5Z,8Z,11Z,14Z)-eicosatetraenoyl-sn-glycero-3-phosphoethanolamine + L-serine = 1-octadecanoyl-2-(5Z,8Z,11Z,14Z)-eicosatetraenoyl-sn-glycero-3-phosphoserine + ethanolamine [RHEA:41500]
  1-octadecanoyl-2-(9Z-octadecenoyl)-sn-glycero-3-phosphoethanolamine + L-serine = 1-octadecanoyl-2-(9Z-octadecenoyl)-sn-glycero-3-phospho-L-serine + ethanolamine [RHEA:40795]
Member: L-serine-phosphatidylethanolamine phosphatidyltransferase (EC 2.7.8.29). Genes: Ptdss1_1 (CARCAR_R06297, A0A7K5MKX7)
  a 1,2-diacyl-sn-glycero-3-phosphoethanolamine + L-serine = a 1,2-diacyl-sn-glycero-3-phospho-L-serine + ethanolamine [RHEA:27606]
  a 1,2-diacyl-sn-glycero-3-phosphocholine + L-serine = a 1,2-diacyl-sn-glycero-3-phospho-L-serine + choline [RHEA:45088]
